Organism: Prodigiosinella LS101, genome GCF_030388725.1 (Gammaproteobacteria); 12 of 12 orthologous groups of one pathway present.

- ModA, ABC-type molybdate transport system, periplasmic component (COG0725): PCO85_RS07505 (WP_290182237.1, 261 aa), PCO85_RS15305 (WP_290179861.1, 244 aa), PCO85_RS19065 (WP_290180519.1, 239 aa)
- ModB, ABC-type molybdate transport system, permease component (COG4149): PCO85_RS07510 (WP_290182238.1, 229 aa), PCO85_RS19060 (WP_290180518.1, 232 aa)
- ModC, ABC-type molybdate transport system, ATPase component (COG4148): PCO85_RS07515 (WP_290182239.1, 352 aa), PCO85_RS19055 (WP_290180517.1, 367 aa)
- MoaA, GTP 3',8-cyclase MoaA (COG2896; EC 4.1.99.22): PCO85_RS08185 (WP_290182356.1, 329 aa)
- MoaC, Molybdenum cofactor biosynthesis enzyme MoaC (COG0315; EC 4.6.1.17): PCO85_RS08195 (WP_290182359.1, 165 aa)
- MoaE, Molybdopterin synthase catalytic subunit MoaE (COG0314; EC 2.8.1.12): PCO85_RS08205 (WP_290183112.1, 150 aa)
- MoaD, Molybdopterin synthase sulfur carrier subunit MoaD (COG1977; EC 2.8.1.12): PCO85_RS08200 (WP_290182360.1, 81 aa)
- MobA, Molybdopterin-guanine dinucleotide biosynthesis protein A (COG0746; EC 2.7.7.77): PCO85_RS00085 (WP_290181086.1, 192 aa)
- MobB, Molybdopterin-guanine dinucleotide biosynthesis adapter protein (COG1763): PCO85_RS00080 (WP_290181085.1, 174 aa)
- ThiF, Molybdopterin biosynthesis adenylyltransferase (COG0476; EC 2.7.7.80): PCO85_RS01430 (WP_290181294.1, 249 aa), PCO85_RS11395 (WP_290182992.1, 750 aa), PCO85_RS13285 (WP_290179445.1, 250 aa), PCO85_RS18935 (WP_290180500.1, 374 aa)
- MoeA, Molybdopterin Mo-transferase (COG0303; EC 2.10.1.1): PCO85_RS13280 (WP_290179443.1, 411 aa)
- MoaB, Molybdopterin adenylyltransferase MoaB/MogA (COG0521; EC 2.7.7.75): PCO85_RS08190 (WP_290182358.1, 170 aa), PCO85_RS19715 (WP_290180618.1, 195 aa)

Pathway or system: Molybdopterin biosynthesis.
